One subsystem of EMBL GEMs Xanthomonas campestris pv campestris str ATCC 33913, a genome-scale metabolic model of Xanthomonas campestris pv campestris str ATCC 33913: 10 reactions and 13 genes.
The model file names no subsystems; reactions are grouped by the subsystem or pathway that their identifiers have in BiGG, VMH, KEGG or MetaCyc, so a group may be only a fragment of its pathway.

- CoA + S Succinyldihydrolipoamide → Succinyl-CoA + Dihydrolipoamide in the cytosol. Oxoglutarate dehydrogenase (dihydrolipoamide S-succinyltransferase) (EC 2.3.1.61), encoded by NP_636858.1.
- ATP + CoA + Succinate ⇌ ADP + Phosphate + Succinyl-CoA in the cytosol. Succinyl-CoA synthetase (ADP-forming) (EC 6.2.1.5), encoded by NP_638440.1 and NP_638441.1.
- Fumarate + H2O ⇌ L-Malate in the cytosol. Fumarase (EC 4.2.1.2), encoded by NP_636789.1 or NP_636866.1.
- L-Malate + NAD+ ⇌ H+ + NADH + Oxaloacetate in the cytosol. Malate dehydrogenase (EC 1.1.1.37), encoded by NP_636314.1.
- Acetyl-CoA + H2O + Oxaloacetate → Citrate + CoA + H+ in the cytosol. Citrate synthase (EC 2.3.3.3), encoded by NP_638581.1.
- Citrate ⇌ Isocitrate in the cytosol. Aconitase (EC 4.2.1.3), encoded by NP_637225.1 or NP_637228.1.
- Cis-Aconitate + H2O ⇌ Isocitrate in the cytosol. Aconitase (half-reaction B, Isocitrate hydro-lyase) (EC 4.2.1.3), encoded by NP_637225.1 or NP_637228.1.
- Isocitrate + NADP+ ⇌ 2-Oxoglutarate + CO2 + NADPH in the cytosol. Isocitrate dehydrogenase (NADP) (EC 1.1.1.42), encoded by NP_639127.1.
- 2-Oxoglutarate + CoA + NAD+ → CO2 + NADH + Succinyl-CoA in the cytosol. 2-Oxogluterate dehydrogenase (EC 2.3.1.61), encoded by (NP_635936.1 and NP_636858.1 and NP_636859.2) or (NP_636857.1 and NP_636858.1 and NP_636859.2).
- Citrate ⇌ Cis-Aconitate + H2O in the cytosol. Aconitase (half-reaction A, Citrate hydro-lyase) (EC 4.2.1.3), encoded by NP_637225.1 or NP_637228.1.

Genes: NP_637225.1, NP_637228.1, NP_636858.1, NP_635936.1, NP_636859.2, NP_636857.1, NP_638581.1, NP_636789.1, NP_636866.1, NP_639127.1, NP_636314.1, NP_638440.1, NP_638441.1

Subsystem: Citric Acid Cycle